One subsystem of phaeogem Hapterophycus canaliculatus MALE, a genome-scale metabolic model of Hapterophycus canaliculatus: 3 reactions and 8 genes.

- fungisterol + 2 a ferrocytochrome b5 + dioxygen + 2 H+ → ergosta-5,7-dienol + 2 a ferricytochrome b5 + 2 H2O in the cytosol. RXN-13883, encoded by (H_canaliculatus_M_contigs25170_2_1) or (H_canaliculatus_M_contigs19797_1_1) or (H_canaliculatus_M_contigs25170_2_1 and H_canaliculatus_M_contigs41378_1_1) or (H_canaliculatus_M_contigs57541_2_1 and H_canaliculatus_M_contigs19797_1_1).
- 3 dioxygen + 4α, 14α-dimethyl ergosta-8,25(27)-dienol + 3 a reduced [NADPH-hemoprotein reductase] → 4α-methyl ergosta-8,14,25(27)-trienol + formate + 3 an oxidized [NADPH-hemoprotein reductase] + 4 H2O + H+ in the cytosol. RXN-20445, encoded by (H_canaliculatus_M_contigs32398_1_1) or (H_canaliculatus_M_contigs9829_2_1) or (H_canaliculatus_M_contigs32398_1_1 and H_canaliculatus_M_contigs9829_2_1).
- 4α-methyl ergosta-8,14,25(27)-trienol + NADPH + H+ → 4α-methyl ergosta-8,25(27)-dienol + NADP+ in the cytosol. RXN-20446, encoded by (H_canaliculatus_M_contigs9006_1_1) or (H_canaliculatus_M_contigs380_2_2).

Genes: H_canaliculatus_M_contigs25170_2_1, H_canaliculatus_M_contigs19797_1_1, H_canaliculatus_M_contigs41378_1_1, H_canaliculatus_M_contigs57541_2_1, H_canaliculatus_M_contigs32398_1_1, H_canaliculatus_M_contigs9829_2_1, H_canaliculatus_M_contigs9006_1_1, H_canaliculatus_M_contigs380_2_2

Subsystem: ergosterol biosynthesis II